Pathway: Acarbose and validamycin biosynthesis - Kibdelosporangium phytohabitans
KEGG pathway kphy00525
Organism: Kibdelosporangium phytohabitans (Prokaryotes > Bacteria > Actinomycetota > Kibdelosporangium)
Derived from the reference map by orthology, which does not show that the pathway is active here.
Class: Metabolism > Biosynthesis of other secondary metabolites

[Reactions]
- D-Glucose 1-phosphate => dTDP-glucose. dTTP + D-Glucose 1-phosphate <=> Diphosphate + dTDP-glucose (R02328, EC 2.7.7.24). Catalysed by glucose-1-phosphate thymidylyltransferase: AOZ06_22650, AOZ06_23345, AOZ06_32290, AOZ06_50125.
- dTDP-glucose => dTDP-4-oxo-6-deoxy-D-glucose. dTDP-glucose <=> dTDP-4-oxo-6-deoxy-D-glucose + H2O (R06513, EC 4.2.1.46). Catalysed by dTDP-glucose 4,6-dehydratase: AOZ06_23385, AOZ06_29650, AOZ06_48225.

[Compounds on the reference map, across all species]
D-Glucose 1-phosphate; dTDP-glucose; dTDP-4-amino-4,6-dideoxy-D-glucose; Acarbose; dTDP-4-oxo-6-deoxy-D-glucose; Validamycin A; 2-epi-5-epi-Valiolone; 2-epi-5-epi-Valiolone 7-phosphate; 5-epi-Valiolone 7-phosphate; 5-epi-Valiolone; 2-Keto-5-epi-valiolone; Valienone; Valienone 7-phosphate; Salbostatin; Cetoniacytone A; Validoxylamine A; alpha-D-Sedoheptulopyranose 7-phosphate; Acarbose 7IV-phosphate; 5-epi-Valiolol 7-phosphate; 1-epi-Valienol 7-phosphate; 1,7-Diphospho-1-epi-valienol; NDP-1-epi-valienol 7-phosphate; dTDP-acarviose-7-phosphate; 1-epi-Valienol 1-phosphate; NDP-1-epi-valienol; Salbostatin 6'-phosphate; Validamine 7-phosphate; Validone 7-phosphate; Validoxylamine A 7'-phosphate; 2-Amino-5-epi-valiolone; 2-Aminovalienone; Cetoniacytone B; Validamycin B; Valienol 1-phosphate; GDP-valienol; Valienol 7-phosphate

[Related pathways]
- Pentose phosphate pathway; Amino sugar and nucleotide sugar metabolism
